Organism: Davidia involucrata
Source: MapMan bin assignment (PLAZA 5.0)

Genes assigned to this bin (1):
- Dinv17606

MapMan bin: Protein biosynthesis > ribosome biogenesis > rRNA biosynthesis > rRNA transcription > rDNA chromatin transcription factor (NCL)
Identifier: 17.1.1.1.1
Parent bin: Protein biosynthesis > ribosome biogenesis > rRNA biosynthesis > rRNA transcription
